A pathway in Gallus gallus.

How the pathway is wired (the order is not curated; it follows the arrows of the diagram):
1. [Phosphogluconate Pathway] leads to Glucose-6-Phosphate (dashed line)
2. Glucose-6-Phosphate is converted to 6-Phosphonoglucono-delta-lactone (catalysed by G6PD)
3. 6-Phosphonoglucono-delta-lactone is converted to 6-Phosphogluconate (catalysed by PGLS)
4. 6-Phosphogluconate is converted to Ribulose-5-Phosphate (catalysed by PGD)
5. Ribulose-5-Phosphate is converted to D-Ribose-5-Phosphate (catalysed by RPIA)
6. Ribulose-5-Phosphate is converted to Xylulose-5-Phosphate (catalysed by RPE)
7. D-Ribose-5-Phosphate leads to [Nucleotide Biosynthesis] (dashed line)
8. Xylulose-5-Phosphate is converted to + (Fructose-6-Phosphate, Glyceraldehyde-3-phosphate) (catalysed by TKT)
9. + (Fructose-6-Phosphate, Glyceraldehyde-3-phosphate) leads to [Glycolysis/Gluconeogenesis] (dashed line)
10. [Hexose Monophosphosphate Shunt] leads to Glucose-6-Phosphate (dashed line)
11. + (Xylulose-5-Phosphate, D-Ribose-5-Phosphate) is converted to + (Sedoheptulose-7-Phosphate, Glyceraldehyde-3-phosphate) (catalysed by TKT)
12. + (Sedoheptulose-7-Phosphate, Glyceraldehyde-3-phosphate) is converted to + (Erythrose-4-Phosphate, Fructose-6-Phosphate) (catalysed by TALDO1)
13. Fructose-6-Phosphate is converted to + (Fructose-6-Phosphate, Glyceraldehyde-3-phosphate) (catalysed by TKT)

Members (6): PGLS, RPE, TALDO1, RPIA, TKT, PGD

Compounds: Sedoheptulose-7-Phosphate (CAS 2646-35-7), Fructose-6-Phosphate (CAS 643-13-0), Xylulose-5-Phosphate (CAS 60802-29-1), Glyceraldehyde-3-phosphate (HMDB0001112), D-Ribose-5-Phosphate (CAS 3615-55-2), 6-Phosphogluconate (HMDB0001316), Erythrose-4-Phosphate (HMDB0001321), Ribulose-5-Phosphate (CAS 4151-19-3), Glucose-6-Phosphate (CAS 56-73-5), 6-Phosphonoglucono-delta-lactone (HMDB0001127), Fructose-6-Phosphate (HMDB0000124)

This is the pathway: Pentose phosphate metabolism
Organism: Gallus gallus. WikiPathways WP134.
This pathway was inferred from Homo sapiens pathway WP134.gpml (WP134_r137330) with a 87.0% conversion rate.
Classified as: pentose phosphate pathway

Pentose phosphate, phosphogluconate, or hexose monophsphate pathway oxidizes glucose-6-phosphate to fructose-6-phosphate and glyceraldehyde-3-P. NADP+ is the electron acceptor. The pathways yields NADPH as well as 5, 4, and 7 carbon intermediaries for synthesis of nucleotides.

Proteins on this pathway have targeted assays available via the CPTAC Assay Portal

Linked pathways: Phosphogluconate Pathway; Nucleotide Biosynthesis; Hexose Monophosphosphate Shunt; Glycolysis/Gluconeogenesis
References:
- D. Voet et al. (1990) Biochemistry 0307-4412(90)90145-E. DOI 10.1016/0307-4412(90)90145-E